Organism: Endobacter medicaginis. Proteins placed by automatic annotation (unreviewed entries).

Member: phosphatidylglycerol--prolipoprotein diacylglyceryl transferase (EC 2.5.1.145). Genes: lgt (FHR90_002971, A0A839V6D7)
  L-cysteinyl-[prolipoprotein] + a 1,2-diacyl-sn-glycero-3-phospho-(1'-sn-glycerol) = an S-1,2-diacyl-sn-glyceryl-L-cysteinyl-[prolipoprotein] + sn-glycerol 1-phosphate + H(+) [RHEA:56712]

Pathway: lipoprotein biosynthesis (diacylglyceryl transfer) (protein modification) in Endobacter medicaginis.
